Organism: Gossypium hirsutum
Source: MapMan bin assignment (PLAZA 5.0)

Genes assigned to this bin (2):
- Gohir.A09G009900
- Gohir.D09G009000

MapMan bin: Protein biosynthesis > ribosome biogenesis > large ribosomal subunit (LSU) > LSU processome > pre-60S ribosomal subunit nuclear assembly > PES-BOP1-WDR12 (PeBoW) complex > component WDR12
Identifier: 17.1.2.2.1.10.3
Parent bin: Protein biosynthesis > ribosome biogenesis > large ribosomal subunit (LSU) > LSU processome > pre-60S ribosomal subunit nuclear assembly > PES-BOP1-WDR12 (PeBoW) complex
